A KEGG organism pathway
Organism: Phodopus roborovskii (desert hamster) (Eukaryotes > Animals > Mammals > Rodents)
Genes are placed on KEGG's reference pathway by orthology. The organism may not use every step.

[Interactions and regulation (reference wiring, genes placed by orthology)]
  Myc induces expression of Ccnd2.
  Itgal/Itgb2 binds Icam1.
  Icam1 activates Hras/Kras/Nras.
  Hras/Kras/Nras activates Map2k1/Map2k2.
  Map2k1/Map2k2 activates Mapk1/Mapk3/127216731 [ERK].
  Icam1 binds Itgal/Itgb2.
  Calr/127225152 [CALR] indirectly activates Calcium cation.
  Calcium cation activates Ppp3cb group (Ppp3cb, Ppp3ca, Ppp3cc, Ppp3r2, Ppp3r1).
  Ppp3cb group activates Nfatc1 group (Nfatc1, Nfatc3, Nfatc4, 127223216 [NFATC2], 127225333 [NFATC2]) by dephosphorylation.
  Nfatc1 group induces expression of Il2.
  Canx indirectly activates Calcium cation.
  Il2rb/Il2rg activates Jak1/Jak3.
  Jak1/Jak3 activates Stat5b/127216372 [STAT5A] by phosphorylation.
  Stat5b/127216372 [STAT5A] induces expression of Il2.
  B2m binds 127224265 [MHC1] group (127224265 [MHC1], 127224353 [MHC1], 127224384 [MHC1], 127224388 [MHC1], 127224389 [MHC1], 127224404 [MHC1], 127224408 [MHC1], 127224412 [MHC1], 127224413 [MHC1], 127224416 [MHC1], 127224417 [MHC1], 127224419 [MHC1]).
  Fdps indirectly activates Hras/Kras/Nras.
  Cdkn2b inhibits the complex of Cdk4 + Ccnd1 group (Ccnd1, Ccnd2, Ccnd3, 127214752 [CCND3]).
  The complex of Cdk4 + Ccnd1 group phosphorylates Rb1.
  Rb1 dissociates from E2f1/E2f2/E2f3.
  Mad1l1 activates the complex of Bub1b + Mad2l1 + Bub3.
  Mad2l1 inhibits Cdc20.
  Bub1b inhibits Jun.
  Jun induces expression of Mmp7.
  Anapc1 group (Anapc1, Anapc2, Cdc27, Anapc4, Anapc5, Cdc16, Anapc7, Cdc23, Anapc10, Anapc11, Cdc26, Anapc13, Anapc15, Anapc16) inhibits Pttg1 and Ccnb2 by ubiquitination.
  Pttg1 inhibits Espl1.
  Atm/Atr activates Chek1/Chek2 by phosphorylation.
  Chek1/Chek2 activates Tp53/127231704 [TP53] by phosphorylation.
  Tp53/127231704 [TP53] induces expression of Cdkn1a.
  Cdkn1a inhibits the complex of Ccna1 group (Ccna1, Ccna2, Ccne2, Ccne1, 127232412 [CCNE]) + Cdk2.
  The complex of Ccna1 group + Cdk2 phosphorylates Rb1.
  Tnf activates Tnfrsf1a.
  Tnfrsf1a indirectly activates Map3k1 and Map3k3.
  Map3k3 activates the complex of Ikbkb + Ikbkg + Chuk by phosphorylation.
  The complex of Ikbkb + Ikbkg + Chuk phosphorylates Nfkbia.
  Nfkbia dissociates from Nfkb1/Rela.
  Nfkb1/Rela induces expression of Il2, Il2ra, Il15, Il15ra, Il6, Csf2, Lta, Bcl2l1 and Xiap.
  Map3k1 activates Map2k4 by phosphorylation.
  Map2k4 activates Mapk9/Mapk10/Mapk8 by phosphorylation.
  Mapk9/Mapk10/Mapk8 activates Jun by phosphorylation.
  Il1r1/Il1r2 indirectly activates Map3k3.
  Pik3r2 group (Pik3r2, Pik3r1, Pik3r3, Pik3cd, Pik3ca, Pik3cb) activates Phosphatidylinositol-3,4,5-trisphosphate.
  Phosphatidylinositol-3,4,5-trisphosphate activates Akt3/Akt1/Akt2.
  Akt3/Akt1/Akt2 indirectly activates Jun and the complex of Ikbkb + Ikbkg + Chuk.
  Dlg1 activates Pten.
  Pten inhibits Phosphatidylinositol-3,4,5-trisphosphate.
  127231639 [CD3D]/127231638 [CD3E]/127231627 [CD3G] indirectly activates Map3k3.
  Ltbr indirectly activates Map3k14.
  Map3k14 activates Chuk by phosphorylation.
  Chuk activates Relb/Nfkb2.
  Relb/Nfkb2 induces expression of Il2, Il2ra, Il15, Il15ra, Il6, Csf2, Lta, Bcl2l1 and Xiap.
  Cd40 indirectly activates Map3k14.
  Tnfrsf13c indirectly activates Map3k14.
  Ikbkg activates Chuk.
  Tgfb1/Tgfb2/Tgfb3 activates Tgfbr1/Tgfbr2.
  Tgfbr1/Tgfbr2 activates Smad2/Smad3 by phosphorylation.
  Adcy1 group (Adcy1, Adcy2, Adcy3, Adcy4, Adcy5, Adcy6, Adcy7, Adcy8, Adcy9) activates 3',5'-Cyclic AMP.
  3',5'-Cyclic AMP activates Prkaca/Prkacb.
  Prkaca/Prkacb activates Creb1 group (Creb1, Creb3l2, Creb3l3, Creb3l1, Creb3, Creb3l4, Atf2, Atf4, Creb5, Atf6b, 127217490 [CREB3]) by phosphorylation.
  Creb1 group induces expression of Ccnd1.
  Nfyb induces expression of 127224272 [MHC2] group (127224272 [MHC2], 127224273 [MHC2], 127224274 [MHC2], 127224276 [MHC2], 127224277 [MHC2], 127224283 [MHC2], 127224284 [MHC2], 127224285 [MHC2], 127224286 [MHC2], 127224287 [MHC2], 127224288 [MHC2], 127224291 [MHC2]).
  The complex of Srf + Elk4 group (Elk4, Elk1, Spi1, Ets1, Ets2) induces expression of Fos, Egr1, Fosl1 and Egr2.
  Tcf3 induces expression of Polb, Lck, Bax and Cdkn2c.
  Myc induces expression of Tert.

[Genes]
  Fdps (127232702): farnesyl pyrophosphate synthase isoform X1 [K00787; EC 2.5.1.1, 2.5.1.10]
  Pik3cd (127213428): phosphatidylinositol 4,5-bisphosphate 3-kinase catalytic subunit delta isoform [K00922; EC 2.7.1.153]
  Pik3ca (127223328): phosphatidylinositol 4,5-bisphosphate 3-kinase catalytic subunit alpha isoform isoform X1 [K00922; EC 2.7.1.153]
  Pik3cb (127238024): phosphatidylinositol 4,5-bisphosphate 3-kinase catalytic subunit beta isoform [K00922; EC 2.7.1.153]
  Pten (127233551): phosphatidylinositol 3,4,5-trisphosphate 3-phosphatase and dual-specificity protein phosphatase PTEN [K01110; EC 3.1.3.16, 3.1.3.48, 3.1.3.67]
  Mmp7 (127233216): matrilysin [K01397; EC 3.4.24.23]
  Cdk4 (127215685): cyclin-dependent kinase 4 [K02089; EC 2.7.11.22]
  Bax (127213848): apoptosis regulator BAX isoform X1 [K02159]
  Bub3 (127228449): cell cycle arrest protein BUB3 [K02180]
  Cdk2 (127215617): cyclin-dependent kinase 2 isoform X1 [K02206; EC 2.7.11.22]
  Chek1 (127231512): serine/threonine-protein kinase Chk1 isoform X1 [K02216; EC 2.7.11.1]
  Polb (127220321): DNA polymerase beta [K02330; EC 2.7.7.7, 4.2.99.-]
  Espl1 (127226138): separin [K02365; EC 3.4.22.49]
  Mad2l1 (127235698): mitotic spindle assembly checkpoint protein MAD2 [K02537]
  Nfkb1 (127222971): nuclear factor NF-kappa-B p105 subunit isoform X1 [K02580]
  Pik3r2 (127217216): phosphatidylinositol 3-kinase regulatory subunit beta [K02649]
  Pik3r1 (127220972): phosphatidylinositol 3-kinase regulatory subunit alpha [K02649]
  Pik3r3 (127225197): phosphatidylinositol 3-kinase regulatory subunit gamma isoform X1 [K02649]
  Ets1 (127231475): C-ets-1 [K02678]
  Hras (127228530): GTPase HRas [K02833]
  Tbpl1 (127215065): transcription initiation factor TFIID TATA-box-binding protein [K03120]
  Tbpl2 (127222118): transcription initiation factor TFIID TATA-box-binding protein [K03120]
  127227878: transcription initiation factor TFIID TATA-box-binding protein [K03120]
  Tbp (127237725): transcription initiation factor TFIID TATA-box-binding protein [K03120]
  Tnf (127224347): tumor necrosis factor [K03156]
  Tnfrsf1a (127213032): tumor necrosis factor receptor superfamily member 1A [K03158]
  Ltbr (127213031): tumor necrosis factor receptor superfamily member 3 [K03159]
  Cd40 (127223637): tumor necrosis factor receptor superfamily member 5 [K03160]
  Anapc1 (127221470): anaphase-promoting complex subunit 1 [K03348]
  Anapc2 (127222584): anaphase-promoting complex subunit 2 [K03349]
  Cdc27 (127217750): anaphase-promoting complex subunit 3 [K03350]
  Anapc4 (127213636): anaphase-promoting complex subunit 4 [K03351]
  Anapc5 (127216077): anaphase-promoting complex subunit 5 [K03352]
  Cdc16 (127220288): anaphase-promoting complex subunit 6 [K03353]
  Anapc7 (127216071): anaphase-promoting complex subunit 7 [K03354]
  Cdc23 (127235187): anaphase-promoting complex subunit 8 [K03355]
  Anapc10 (127237491): anaphase-promoting complex subunit 10 [K03357]
  Anapc11 (127220337): anaphase-promoting complex subunit 11 [K03358]
  Cdc26 (127224760): anaphase-promoting complex subunit 12 [K03359]
  Cdc20 (127225253): cell division cycle 20, cofactor of APC complex [K03363]
  Prkaca (127229872): cAMP-dependent protein kinase catalytic subunit alpha isoform X1 [K04345; EC 2.7.11.11]
  Prkacb (127229917): cAMP-dependent protein kinase catalytic subunit beta isoform X1 [K04345; EC 2.7.11.11]
  Ppp3cb (127214138): serine/threonine-protein phosphatase 2B catalytic subunit beta isoform isoform X1 [K04348; EC 3.1.3.16]
  Ppp3ca (127222969): protein phosphatase 3 catalytic subunit alpha isoform X1 [K04348; EC 3.1.3.16]
  Ppp3cc (127230207): serine/threonine-protein phosphatase 2B catalytic subunit gamma isoform isoform X1 [K04348; EC 3.1.3.16]
  Map2k1 (127231875): dual specificity mitogen-activated protein kinase kinase 1 isoform X1 [K04368; EC 2.7.12.2]
  Map2k2 (127216563): dual specificity mitogen-activated protein kinase kinase 2 [K04369; EC 2.7.12.2]
  127216731: mitogen-activated protein kinase 1 [K04371; EC 2.7.11.24]
  Mapk1 (127226948): mitogen-activated protein kinase 1 [K04371; EC 2.7.11.24]
  Mapk3 (127228340): mitogen-activated protein kinase 3 isoform X1 [K04371; EC 2.7.11.24]
  Atf4 (127225814): cyclic AMP-dependent transcription factor ATF-4 [K04374]
  Elk1 (127218479): ETS domain-containing protein Elk-1 [K04375]
  Elk4 (127236314): ETS domain-containing protein Elk-4 [K04376]
  Myc (127235215): myc proto-oncogene protein [K04377]
  Srf (127236587): serum response factor [K04378]
  Fos (127230991): protein c-Fos [K04379]
  Il1r1 (127236676): interleukin-1 receptor type 1 [K04386]
  Il1r2 (127236720): interleukin-1 receptor type 2 [K04387]
  Tgfbr2 (127234956): TGF-beta receptor type-2 isoform X1 [K04388; EC 2.7.11.30]
  Map3k1 (127221136): mitogen-activated protein kinase kinase kinase 1 [K04416; EC 2.7.11.25]
  Map3k3 (127218084): mitogen-activated protein kinase kinase kinase 3 isoform X1 [K04421; EC 2.7.11.25]
  Map2k4 (127219129): dual specificity mitogen-activated protein kinase kinase 4 isoform X1 [K04430; EC 2.7.12.2]
  Mapk9 (127219360): mitogen-activated protein kinase 9 isoform X1 [K04440; EC 2.7.11.24]
  Mapk10 (127232178): mitogen-activated protein kinase 10 isoform X1 [K04440; EC 2.7.11.24]
  Mapk8 (127235390): mitogen-activated protein kinase 8 isoform X1 [K04440; EC 2.7.11.24]
  Nfatc1 (127235061): nuclear factor of activated T-cells, cytoplasmic 1 isoform X1 [K04446]
  Jun (127224952): transcription factor Jun [K04448]
  Atf2 (127222404): cyclic AMP-dependent transcription factor ATF-2 isoform X1 [K04450]
  Tp53 (127219059): cellular tumor antigen p53 isoform X1 [K04451]
  127231704: cellular tumor antigen p53-like [K04451]
  Akt3 (127223664): RAC-gamma serine/threonine-protein kinase isoform X1 [K04456; EC 2.7.11.1]
  Akt1 (127231187): RAC-alpha serine/threonine-protein kinase [K04456; EC 2.7.11.1]
  Akt2 (127239025): RAC-beta serine/threonine-protein kinase [K04456; EC 2.7.11.1]
  Map3k14 (127216792): mitogen-activated protein kinase kinase kinase 14 [K04466; EC 2.7.11.25]
  Chuk (127233576): inhibitor of nuclear factor kappa-B kinase subunit alpha isoform X1 [K04467; EC 2.7.11.10]
  Nfkb2 (127233275): nuclear factor NF-kappa-B p100 subunit [K04469]
  Crebbp (127219616): CREB-binding protein isoform X1 [K04498; EC 2.3.1.48]
  Ep300 (127225831): histone acetyltransferase p300 isoform X1 [K04498; EC 2.3.1.48]
  Smad2 (127234906): mothers against decapentaplegic homolog 2 [K04500]
  Smad4 (127234354): mothers against decapentaplegic homolog 4 [K04501]
  Fosl1 (127228692): fos-related antigen 1 [K04502]
  Ccnd1 (127228599): G1/S-specific cyclin-D1 [K04503]
  Bcl2l1 (127228545): Bcl-2-like 1 (apoptosis regulator Bcl-X) [K04570]
  Tgfbr1 (127224670): TGF-beta receptor type-1 isoform X1 [K04674; EC 2.7.11.30]
  Cdkn2b (127224937): cyclin-dependent kinase inhibitor 2B [K04685]
  Xiap (127218100): E3 ubiquitin-protein ligase XIAP [K04725; EC 2.3.2.27]
  Atm (127231744): serine-protein kinase ATM [K04728; EC 2.7.11.1]
  Nfkbia (127230598): NF-kappa-B inhibitor alpha [K04734]
  Rela (127228707): transcription factor p65 isoform X1 [K04735]
  Il2ra (127229952): interleukin-2 receptor subunit alpha [K05068]
  Il2rb (127225752): interleukin-2 receptor subunit beta [K05069]
  Il2rg (127218462): cytokine receptor common subunit gamma [K05070]
  Il15ra (127229817): interleukin-15 receptor subunit alpha [K05074]
  Tnfrsf13c (127225564): tumor necrosis factor receptor superfamily member 13C [K05151]
  Il6 (127235558): interleukin-6 [K05405]
  Csf2 (127219779): granulocyte-macrophage colony-stimulating factor [K05427]
  Il2 (127223186): interleukin 2 [K05429]
  Il15 (127237533): interleukin 15 [K05433]
  Lta (127223874): lymphotoxin alpha (TNF superfamily, member 1) [K05468]
  Itgal (127228383): LOW QUALITY PROTEIN: integrin alpha-L [K05718]
  Tspo (127225881): translocator protein [K05770]
  Lck (127225402): tyrosine-protein kinase Lck [K05856; EC 2.7.10.2]
  Vdac1 (127219298): voltage-dependent anion-selective channel protein 1 isoform X1 [K05862]
  Slc25a5 (127217422): ADP/ATP translocase 2 [K05863]
  127217733: solute carrier family 25 (mitochondrial adenine nucleotide translocator), member 4/5/6/31 [K05863]
  Slc25a4 (127220532): ADP/ATP translocase 1 [K05863]
  Slc25a31 (127223148): ADP/ATP translocase 4 [K05863]
  127235292: solute carrier family 25 (mitochondrial adenine nucleotide translocator), member 4/5/6/31 [K05863]
  Creb1 (127226375): cyclic AMP-responsive element-binding protein 1 isoform X1 [K05870]
  Kat2a (127215985): histone acetyltransferase KAT2A isoform X1 [K06062; EC 2.3.1.48]
  Kat2b (127236516): histone acetyltransferase KAT2B isoform X1 [K06062; EC 2.3.1.48]
  Ppp3r2 (127224691): calcineurin subunit B type 2 [K06268]
  Ppp3r1 (127233971): calcineurin subunit B type 1 [K06268]
  Tln1 (127224587): talin [K06271]
  Tln2 (127231932): talin [K06271]
  127231639: T-cell surface glycoprotein CD3 delta chain [K06450]
  127231638: T-cell surface glycoprotein CD3 epsilon chain [K06451]
  127231627: T-cell surface glycoprotein CD3 gamma chain [K06452]
  Cd4 (127213006): T-cell surface glycoprotein CD4 [K06454]
  Itgb2 (127224137): integrin beta-2 [K06464]
  Icam1 (127231412): intercellular adhesion molecule 1 [K06490]
  Rb1 (127230188): retinoblastoma-associated protein isoform X1 [K06618]
  E2f3 (127229376): transcription factor E2F3 isoform X1 [K06620]
  Cdkn2c (127225157): cyclin-dependent kinase inhibitor 2C [K06622]
  Cdkn1a (127224199): cyclin-dependent kinase inhibitor 1 [K06625]
  Ccne2 (127232242): G1/S-specific cyclin-E1 [K06626]
  127232412: G1/S-specific cyclin-E1 [K06626]
  Ccne1 (127238622): G1/S-specific cyclin-E1 [K06626]
  Ccna1 (127216336): cyclin-A [K06627]
  Ccna2 (127223314): cyclin-A [K06627]
  Pttg1 (127219794): securin [K06635]
  Bub1b (127221651): mitotic checkpoint serine/threonine-protein kinase BUB1 beta [K06637; EC 2.7.11.1]
  Atr (127238359): serine/threonine-protein kinase ATR isoform X1 [K06640; EC 2.7.11.1]
  Chek2 (127215931): serine/threonine-protein kinase Chk2 [K06641; EC 2.7.11.1]
  Mad1l1 (127237247): mitotic spindle assembly checkpoint protein MAD1 [K06679]
  Nrp1 (127234612): neuropilin 1 [K06724]
  127224265: H-2 class I histocompatibility antigen, D-D alpha chain isoform X1 [K06751]
  127224353: H-2 class I histocompatibility antigen, D-D alpha chain isoform X1 [K06751]
  127224384: H-2 class I histocompatibility antigen, Q10 alpha chain isoform X1 [K06751]
  127224388: LOW QUALITY PROTEIN: H-2 class I histocompatibility antigen, Q10 alpha chain-like [K06751]
  127224389: patr class I histocompatibility antigen, B-2 alpha chain-like isoform X1 [K06751]
  127224404: H-2 class I histocompatibility antigen, D-37 alpha chain [K06751]
  127224408: popy Class I histocompatibility antigen, A-1 alpha chain [K06751]
  127224412: class I histocompatibility antigen, Gogo-B*0101 alpha chain [K06751]
  127224413: class I histocompatibility antigen, Gogo-A*0101 alpha chain [K06751]
  127224416: H-2 class I histocompatibility antigen, Q10 alpha chain-like [K06751]
  127224417: HLA class I histocompatibility antigen, alpha chain F-like [K06751]
  127224419: patr class I histocompatibility antigen, A-126 alpha chain [K06751]
  127224272: HLA class II histocompatibility antigen, DP beta 1 chain-like isoform X1 [K06752]
  127224273: RLA class II histocompatibility antigen, DP alpha-1 chain [K06752]
  127224274: HLA class II histocompatibility antigen, DO alpha chain [K06752]
  127224276: class II histocompatibility antigen, M alpha chain [K06752]
  127224277: class II histocompatibility antigen, M beta 1 chain [K06752]
  127224283: HLA class II histocompatibility antigen, DO beta chain [K06752]
  127224284: H-2 class II histocompatibility antigen, I-E beta chain isoform X1 [K06752]
  127224285: H-2 class II histocompatibility antigen, A-D beta chain [K06752]
  127224286: H-2 class II histocompatibility antigen, A-F alpha chain [K06752]
  127224287: H-2 class II histocompatibility antigen, E-U alpha chain [K06752]
  127224288: H-2 class II histocompatibility antigen, E-D beta chain-like [K06752]
  127224291: H-2 class II histocompatibility antigen, E-S beta chain-like [K06752]
  Ikbkb (127220313): inhibitor of nuclear factor kappa-B kinase subunit beta isoform X1 [K07209; EC 2.7.11.10]
  Ikbkg (127217362): NF-kappa-B essential modulator isoform X1 [K07210]
  Slc2a1 (127225264): solute carrier family 2, facilitated glucose transporter member 1 [K07299]
  Kras (127213087): GTPase KRas isoform X1 [K07827]
  Nras (127233129): GTPase NRas [K07828]
  Adcy1 (127233912): adenylate cyclase type 1 [K08041; EC 4.6.1.1]
  Adcy2 (127220711): adenylate cyclase type 2 isoform X1 [K08042; EC 4.6.1.1]
  Adcy3 (127220046): adenylate cyclase type 3 [K08043; EC 4.6.1.1]
  Adcy4 (127230359): adenylate cyclase type 4 [K08044; EC 4.6.1.1]
  Adcy5 (127227112): adenylate cyclase type 5 [K08045; EC 4.6.1.1]
  Adcy6 (127226028): adenylate cyclase type 6 isoform X1 [K08046; EC 4.6.1.1]
  Adcy7 (127229980): adenylate cyclase type 7 isoform X1 [K08047; EC 4.6.1.1]
  Adcy8 (127235293): adenylate cyclase type 8 isoform X1 [K08048; EC 4.6.1.1]
  Adcy9 (127219617): adenylate cyclase type 9 isoform X1 [K08049; EC 4.6.1.1]
  Canx (127219333): calnexin [K08054]
  B2m (127221547): beta-2-microglobulin [K08055]
  127225152: calreticulin [K08057]
  Calr (127229901): calreticulin [K08057]
  Nfyb (127237821): nuclear transcription Y subunit beta [K08065]
  Trrap (127237274): transformation/transcription domain-associated protein isoform X1 [K08874]
  Creb5 (127235522): LOW QUALITY PROTEIN: cyclic AMP-responsive element-binding protein 5 [K09047]
  Creb3l2 (127214253): cyclic AMP-responsive element-binding protein 3-like protein 2 isoform X1 [K09048]
  Creb3l3 (127216557): cyclic AMP-responsive element-binding protein 3-like protein 3 isoform X1 [K09048]
  127217490: cyclic AMP-responsive element-binding protein 3-like protein 2 [K09048]
  Creb3l1 (127222230): cyclic AMP-responsive element-binding protein 3-like protein 1 isoform X1 [K09048]
  Creb3 (127224594): cyclic AMP-responsive element-binding protein 3 [K09048]
  Creb3l4 (127232866): cyclic AMP-responsive element-binding protein 3-like protein 4 isoform X1 [K09048]
  Atf6b (127224307): cyclic AMP-dependent transcription factor ATF-6 beta [K09049]
  Tcf3 (127216617): transcription factor E2-alpha [K09063]
  Egr1 (127235103): early growth response protein 1 [K09203]
  Relb (127238844): transcription factor RelB isoform X1 [K09253]
  127228502: homeobox protein MSX [K09341]
  Msx2 (127229225): homeobox protein MSX [K09341]
  Msx1 (127233721): homeobox protein MSX [K09341]
  E2f2 (127213278): transcription factor E2F2 isoform X1 [K09389]
  Spi1 (127222253): transcription factor PU.1 isoform X1 [K09438]
  Ccnd2 (127213021): G1/S-specific cyclin-D2 [K10151]
  127214752: G1/S-specific cyclin-D3 [K10152]
  Ccnd3 (127236785): G1/S-specific cyclin-D3 [K10152]
  Tert (127220862): telomerase reverse transcriptase [K11126; EC 2.7.7.49]
  Jak1 (127224978): tyrosine-protein kinase JAK1 [K11217; EC 2.7.10.2]
  Jak3 (127217225): tyrosine-protein kinase JAK3 [K11218; EC 2.7.10.2]
  127216372: signal transducer and activator of transcription 5A [K11223]
  Stat5b (127216001): signal transducer and activator of transcription 5B [K11224]
  Kat5 (127228705): histone acetyltransferase KAT5 isoform X1 [K11304; EC 2.3.1.48]
  Dlg1 (127227052): disks large homolog 1 isoform X1 [K12076]
  Anapc13 (127237802): anaphase-promoting complex subunit 13 [K12456]
  Egr2 (127224065): early growth response protein 2 [K12496]
  Tgfb1 (127238425): transforming growth factor beta-1 proprotein [K13375]
  Tgfb2 (127223750): transforming growth factor beta-2 proprotein isoform X1 [K13376]
  Tgfb3 (127230997): transforming growth factor beta-3 [K13377]
  Xpo1 (127233957): exportin-1 [K14290]
  Vdac2 (127214367): voltage-dependent anion-selective channel protein 2 [K15040]
  Vdac3 (127220323): voltage-dependent anion-selective channel protein 3 isoform X1 [K15041]
  Ranbp3 (127216776): Ran-binding protein 3 [K15304]
  Vac14 (127234754): vacuole morphology and inheritance protein 14 [K15305]
  Ranbp1 (127226904): Ran-binding protein 1 [K15306]
  Zfp36 (127238867): mRNA decay activator protein ZFP36 [K15308]
  Crtc1 (127217193): CREB-regulated transcription coactivator 1 [K15309]
  Crtc2 (127232977): CREB-regulated transcription coactivator 2 isoform X1 [K16333]
  Crtc3 (127238071): CREB-regulated transcription coactivator 3 [K16334]
  127223216: nuclear factor of activated T-cells, cytoplasmic 2 [K17332]
  127225333: nuclear factor of activated T-cells, cytoplasmic 2 [K17332]
  Nfatc3 (127234503): nuclear factor of activated T-cells, cytoplasmic 3 isoform X1 [K17333]
  Nfatc4 (127230357): nuclear factor of activated T-cells, cytoplasmic 4 [K17334]
  E2f1 (127228116): transcription factor E2F1 [K17454]
  Ccnb2 (127231944): G2/mitotic-specific cyclin-B2 [K21770]
  Ets2 (127227555): C-ets-2 [K21932]
  Smad3 (127231871): mothers against decapentaplegic homolog 3 [K23605]
  Anapc15 (127227997): anaphase-promoting complex subunit 15 [K25228]
  Anapc16 (127224023): anaphase-promoting complex subunit 16 [K25229]

Name of this pathway: Human T-cell leukemia virus 1 infection - Phodopus roborovskii (desert hamster)
KEGG pathway prob05166
Class: Human Diseases > Infectious disease: viral
